# Glyoxylate and dicarboxylate metabolism - Dellaglioa kimchii
KEGG pathway dki00630
Organism: Dellaglioa kimchii (Prokaryotes > Bacteria > Bacilli > Dellaglioa)
The steps and any description are KEGG's general ones. This genome's genes are matched to them by orthology.
Only part of this genome's gene assignments is listed here.
Class: Metabolism > Carbohydrate metabolism

## Reactions
* Hydrogen peroxide => Oxygen. 2 Hydrogen peroxide <=> Oxygen + 2 H2O (R00009, EC 1.11.1.6). Catalysed by catalase: ACE83Q_05830.
* Glycine => L-Serine. 5,10-Methylenetetrahydrofolate + Glycine + H2O <=> Tetrahydrofolate + L-Serine (R00945, EC 2.1.2.1). Catalysed by glycine hydroxymethyltransferase: glyA (ACE83Q_01100).
* L-Glutamate => L-Glutamine. ATP + L-Glutamate + Ammonia <=> ADP + Orthophosphate + L-Glutamine (R00253, EC 6.3.1.2). Catalysed by glutamine synthetase: glnA (ACE83Q_03005).
